One subsystem of AGORA2 Enterobacter cloacae ERR2221114, a genome-scale metabolic model of Enterobacter cloacae ERR2221114, version 2.01: 8 reactions and 14 genes.

1. (5-Glutamyl)-peptide:amino-acid 5-glutamyltransferase, EC 2.3.2.2
   L-3-Cyanoalanine + L-glutamate + H+ <=> gamma-Glutamyl-beta-cyanoalanine + H2O  (cytosol)
   Genes: ERR2221114.contigs.RAST.CDS.2740 or ERR2221114.contigs.RAST.CDS.3226 or ERR2221114.contigs.RAST.CDS.3386

2. (5-Glutamyl)-peptide:amino-acid 5-glutamyltransferase, EC 2.3.2.2
   L-3-Cyanoalanine + L-glutamate + 2 H+ => gamma-Glutamyl-3-aminopropiononitrile + CO2 + H2O  (cytosol)
   Genes: ERR2221114.contigs.RAST.CDS.3386 or ERR2221114.contigs.RAST.CDS.2740 or ERR2221114.contigs.RAST.CDS.3226

3. Alanyl Aminopeptidase (Cys-Gly), EC 3.4.11.1, 3.4.11.2, 3.4.11.23, 3.4.13.-, 3.4.13.18
   L-cysteinylglycine + H2O => L-cysteine + Glycine  (cytosol)
   Genes: ERR2221114.contigs.RAST.CDS.264 or (ERR2221114.contigs.RAST.CDS.3810 or ERR2221114.contigs.RAST.CDS.1900) or ERR2221114.contigs.RAST.CDS.2794 or ERR2221114.contigs.RAST.CDS.3212 or ERR2221114.contigs.RAST.CDS.3989 or ERR2221114.contigs.RAST.CDS.3871 or ERR2221114.contigs.RAST.CDS.3989

4. Gamma-Glutamylcysteine Synthetase, EC 6.3.2.2
   ATP + L-cysteine + L-glutamate => ADP + gamma-L-Glutamyl-L-cysteine + H+ + phosphate  (cytosol)
   Genes: ERR2221114.contigs.RAST.CDS.2689

5. Glutathione Synthetase, EC 6.3.2.3
   ATP + gamma-L-Glutamyl-L-cysteine + Glycine => ADP + Reduced glutathione + H+ + phosphate  (cytosol)
   Genes: ERR2221114.contigs.RAST.CDS.4458

6. Glutathione Peroxidase, EC 1.11.1.9
   2 Reduced glutathione + Hydrogen peroxide => Oxidized glutathione + 2 H2O  (cytosol)
   Genes: ERR2221114.contigs.RAST.CDS.2332

7. glutathione disulfide reductase, EC 1.8.1.7
   2 Reduced glutathione + NADP+ <=> Oxidized glutathione + H+ + NADPH  (cytosol)
   Genes: ERR2221114.contigs.RAST.CDS.3312

8. Gamma-glutamyltransferase, EC 2.3.2.2
   L-cysteinylglycine + L-glutamate => Reduced glutathione + H2O  (cytosol)
   Genes: ERR2221114.contigs.RAST.CDS.3386 or ERR2221114.contigs.RAST.CDS.3226 or ERR2221114.contigs.RAST.CDS.2740

Subsystem: Glutathione metabolism